Selenocompound metabolism - Mixta theicola
KEGG pathway mthi00450
Organism: Mixta theicola (Prokaryotes > Bacteria > Enterobacteria > Mixta)
Derived from the reference map by orthology, which does not show that the pathway is active here.
Class: Metabolism > Metabolism of other amino acids

Reactions
L-Selenocysteine => L-Alanine + Hydrogen selenide. L-Selenocysteine + Reduced acceptor <=> Hydrogen selenide + L-Alanine + Acceptor (R03599, EC 4.4.1.16). Catalysed by cysteine desulfurase / selenocysteine lyase: sufS (C7M52_01589).
Hydrogen selenide => Selenophosphoric acid. ATP + Hydrogen selenide + H2O <=> AMP + Selenophosphoric acid + Orthophosphate (R03595, EC 2.7.9.3). Catalysed by selenide, water dikinase: selD (C7M52_01273).
L-Seryl-tRNA(Sec) + Selenophosphoric acid => L-Selenocysteinyl-tRNA(Sec). L-Seryl-tRNA(Sec) + Selenophosphoric acid <=> L-Selenocysteinyl-tRNA(Sec) + Orthophosphate (R08219, EC 2.9.1.1). Catalysed by L-seryl-tRNA(Ser) seleniumtransferase: selA (C7M52_03397), dgaE (C7M52_04082).
Selenate => Adenylyl selenate. ATP + Selenate <=> Diphosphate + Adenylyl selenate (R04929, EC 2.7.7.4). Catalysed by sulfate adenylyltransferase subunit 1: cysN (C7M52_00326); sulfate adenylyltransferase subunit 2: cysD (C7M52_00325).
L-Selenocysteine => L-Selenocystathionine. O-Phosphorylhomoserine + L-Selenocysteine <=> L-Selenocystathionine + Orthophosphate (R04944, EC 2.5.1.48). Catalysed by cystathionine gamma-synthase: metB (C7M52_03735).
L-Selenocystathionine => Selenohomocysteine. L-Selenocystathionine + H2O <=> Selenohomocysteine + Ammonia + Pyruvate (R04941, EC 4.4.1.13). Catalysed by cysteine-S-conjugate beta-lyase: metC_1 (C7M52_00121), metC_2 (C7M52_01450).
Selenohomocysteine => L-Selenomethionine. Selenohomocysteine + 5-Methyltetrahydropteroyltri-L-glutamate <=> L-Selenomethionine + Tetrahydropteroyltri-L-glutamate (R09365, EC 2.1.1.13, 2.1.1.14). Catalysed by 5-methyltetrahydrofolate--homocysteine methyltransferase: metH (C7M52_03887); 5-methyltetrahydropteroyltriglutamate--homocysteine methyltransferase: metE_2 (C7M52_03825).
L-Selenomethionine => Methaneselenol. L-Selenomethionine + H2O <=> Methaneselenol + Ammonia + 2-Oxobutanoate (R04770, EC 4.4.1.11). Catalysed by methionine-gamma-lyase: mdeA (C7M52_02626).
L-Selenomethionine => Selenomethionyl-tRNA(Met). ATP + L-Selenomethionine + tRNA(Met) <=> AMP + Diphosphate + Selenomethionyl-tRNA(Met) (R04773, EC 6.1.1.10). Catalysed by methionyl-tRNA synthetase: metG (C7M52_00872).
L-Selenocysteine => L-Selenocystathionine. O-Succinyl-L-homoserine + L-Selenocysteine <=> L-Selenocystathionine + Succinate (R04946, EC 2.5.1.48). Catalysed by cystathionine gamma-synthase: metB.
Selenate => Selenite. Selenite + H2O + Ferricytochrome c <=> Selenate + Ferrocytochrome c (R07229, EC 1.97.1.9). Catalysed by putative selenate reductase: sfrB (C7M52_02866).
Selenite => Hydrogen selenide. Hydrogen selenide + 3 NADP+ + 3 H2O <=> Selenite + 3 NADPH + 5 H+ (R03596, EC 1.8.1.9). Catalysed by thioredoxin reductase (NADPH): trxB_1 (C7M52_00972), trxB_2 (C7M52_02014).
Methylselenic acid => Methaneselenol. 2 NADPH + 2 H+ + Methylselenic acid <=> 2 NADP+ + 2 H2O + Methaneselenol (R09372, EC 1.8.1.9). Catalysed by thioredoxin reductase (NADPH): trxB_1, trxB_2.

Compounds on the reference map, across all species
Protein; L-Alanine; Hydrogen selenide; Dimethyl selenide; Selenophosphoric acid; L-Selenomethionine; Selenomethionyl-tRNA(Met); Selenite; Adenylyl selenate; L-Selenocysteine; Se-Methyl-L-selenocysteine; Se-Methylselenomethionine; gamma-Glutamyl-Se-methylselenocysteine; Selenate; Selenohomocysteine; L-Selenocystathionine; Methaneselenol; L-Seryl-tRNA(Sec); L-Selenocysteinyl-tRNA(Sec); O-Phosphoseryl-tRNA(Sec); Selenodiglutathione; Glutathioselenol; Trimethylselenonium; 1-Methylseleno-N-acetyl-D-galactosamine; Methylselenic acid; Methylselenopyruvate; Methylselenocysteine Se-oxide
